Clusters of the STRING functional association network
Organism: Xenopus tropicalis
Each line gives the genes, then the name.

fzd3, FZD9, wnt11-2, wnt7b, wnt11b, sfrp1 -> Mixed, incl. Sulfation, and Dopaminergic neuron axon guidance
entpd5, nme3, nme2, nt5c1a, Uckl1, impdh1, GMPS, guk1, entpd2, ctps2, cmpk1, ak5, adsl, nt5c3a, rrm2b, ctps1, adssl1, ampd3, hexb-2, pde7b, entpd3, hddc3, ak2, ak1, AMPD1, ENTPD6, aprt, cant1, entpd8, ampd2, ITPA, gmpr2, nme6, entpd1, nudt16, PDE1C, rrm2.2, rrm2.1, impdh2, ak6, rrm1, AK4, pde1a, atic, ak7, adss, entpd4, gmpr, pde11a, adk, PDE7A, ak3 -> Purine metabolism
nt5c1a, impdh1, GMPS, guk1, ak5, adsl, nt5c3a, adssl1, ampd3, pde7b, ak2, ak1, AMPD1, aprt, ampd2, ITPA, gmpr2, nudt16, PDE1C, impdh2, ak6, AK4, pde1a, atic, ak7, adss, gmpr, pde11a, adk, PDE7A -> Purine ribonucleoside monophosphate metabolic process, and 3,5-cyclic-AMP phosphodiesterase activity
wif1, wnt4, sfrp2, fzd8, wnt8a, WNT2 -> Mixed, incl. Sclerotome development, and Establishment of anatomical structure orientation
nt5c1a, impdh1, GMPS, guk1, adsl, nt5c3a, adssl1, ampd3, AMPD1, aprt, ITPA, gmpr2, nudt16, impdh2, atic, adss, gmpr -> Purine ribonucleoside monophosphate biosynthetic process, and GMP reductase complex
WNT1, LOC100493204, notum, LOC100487954, cer1, wnt3, wnt16 -> Mixed, incl. Pectinacetylesterase, and Regulation of collateral sprouting in absence of injury
adsl, adssl1, ampd3, AMPD1, gmpr2, impdh2, atic, adss -> De novo AMP biosynthetic process, and AMP deaminase activity
kremen1, lrp5, LRP6, rhebl1-2, dkk2, LOC100495217, dkk1, kremen2, dkk3, WNT6 -> Co-receptor binding, and WSC domain
kremen1, lrp5, LRP6, dkk2, dkk1 -> Wnt signaling pathway involved in somitogenesis, and WSC domain
wnt9b.2, LOC101731015, porcn, sgsm2-2, wls -> Wnt protein secretion, and Small G protein signalling modulator 1/2, PH domain
lgr5, rspo3, znrf3, lgr4, rspo1 -> Glycoprotein hormone receptor family, and ZNRF-3, ectodomain
dvl3, cxxc4, ccdc130, GSK3B, CDH1, prickle3, lef1, ctnnd2, nkd1, apc, cep112, gsk3a, ankrd6, LOC100485633, axin1, btrc, prickle1, apc2, axin2, jup, prickle2, spata13, nlk.2, CELSR1, frat1, dvl1, arhgef4, BCL9, tcf7l2, prickle4, ctnnb1, vangl2, tcf7l1, nlk -> Mixed, incl. Beta-catenin destruction complex, and PET Domain
ccdc130, GSK3B, CDH1, lef1, ctnnd2, apc, cep112, gsk3a, LOC100485633, axin1, btrc, apc2, axin2, jup, spata13, nlk.2, frat1, arhgef4, BCL9, tcf7l2, ctnnb1, tcf7l1, nlk -> Mixed, incl. Beta-catenin destruction complex, and beta-catenin-TCF complex
ccdc130, CDH1, lef1, ctnnd2, LOC100485633, jup, BCL9, ctnnb1, tcf7l1, nlk -> beta-catenin-TCF complex, and Cadherin prodomain like
lef1, BCL9, ctnnb1, tcf7l1, nlk -> beta-catenin-TCF complex
GSK3B, apc, cep112, gsk3a, axin1, btrc, apc2, axin2, spata13, arhgef4 -> Beta-catenin destruction complex, and Transferrin
GSK3B, cep112, axin1, apc2, axin2 -> Beta-catenin destruction complex
dvl3, cxxc4, prickle3, nkd1, ankrd6, prickle1, prickle2, CELSR1, dvl1, prickle4, vangl2 -> Mixed, incl. PET Domain, and Dishevelled specific domain
dvl3, prickle3, prickle1, prickle2, dvl1, vangl2 -> PET Domain, and Dishevelled specific domain
GLI1, gli2, sufu, evc, EVC2, PTCH2, stk36, DISP1, lrp2, dhh, cul3, kif27, boc, gpr161, gli3, hectd4, LOC101730882, shh, slc17a5, gkap1, SPOPL, gas1, spop, cdon, DLG5, PTCH1, mcub-2, IHH, SMO -> Hedgehog signaling pathway, and Patched binding
GLI1, gli2, sufu, PTCH2, stk36, DISP1, lrp2, dhh, cul3, kif27, boc, gli3, shh, SPOPL, gas1, spop, cdon, PTCH1, mcub-2, IHH, SMO -> Hedgehog signaling pathway, and Patched binding
PTCH2, DISP1, lrp2, dhh, boc, shh, gas1, cdon, PTCH1, IHH, SMO -> Patched binding, and Patched family
PTCH2, dhh, boc, gas1, IHH -> Hint (Hedgehog/Intein) domain C-terminal region, and Hedgehog family protein binding
GLI1, gli2, sufu, stk36, cul3, kif27, gli3, SPOPL, spop, mcub-2 -> Hedgehog signaling pathway, and Na+/H+ exchanger
GLI1, sufu, stk36, gli3, mcub-2 -> Smoothened signaling pathway involved in ventral spinal cord patterning, and Na+/H+ exchanger
nt5c1a, guk1, nt5c3a, aprt, ITPA -> Nucleotide metabolism, and 5-nucleotidase
evc, EVC2, gpr161, hectd4, slc17a5, DLG5 -> Mixed, incl. Positive regulation of hippo signaling, and Negative regulation of smoothened signaling pathway involved in dorsal/ventral neural tube patterning
osr1, irx4, osr2, wnt9b, cited1 -> Mixed, incl. Pronephric glomerulus development, and Metanephric tubule formation
inhbc.1, bmp2, bmp6, INHBA, GDF7, gdf6, bmp7.2, gdf5, acvr1b, acvr1, chrd.1, HJV, acvr2b, nodal, bmp4, nbl1, BMPR1A, lefty, bmp7.1, INHBC, bmp5, nog, acvr1c, INHBB, acvrl1, fst, nog2, bmpr1b, GDF2, admp2, acvr2a, nodal5, LOC101734231, LOC101734157, nodal6, tdgf1.3, tdgf1.1, BMPR2, nodal-2, nodal2, nodal1, grem1, neo1 -> TGF-beta signaling pathway
bmp2, bmp6, GDF7, bmp7.2, gdf5, acvr1, chrd.1, HJV, acvr2b, bmp4, BMPR1A, bmp7.1, bmp5, nog, acvrl1, nog2, bmpr1b, admp2, acvr2a, BMPR2, grem1, neo1 -> Mixed, incl. Positive regulation of bone mineralization, and Morphogenesis of an epithelial fold
bmp2, bmp6, GDF7, acvr1, acvr2b, bmp4, BMPR1A, acvrl1, bmpr1b, admp2, acvr2a, BMPR2 -> Mixed, incl. Activin types I and II receptor domain, and Cell proliferation involved in mesonephros development
bmp2, bmp4, BMPR1A, bmpr1b, admp2, acvr2a -> Cell proliferation involved in mesonephros development, and Activin types I and II receptor domain
bmp7.2, chrd.1, bmp7.1, nog, nog2 -> Noggin, and Pericardium morphogenesis
inhbc.1, INHBA, acvr1b, nodal, lefty, INHBC, acvr1c, INHBB, fst, nodal5, LOC101734231, LOC101734157, nodal6, tdgf1.3, tdgf1.1, nodal-2, nodal2, nodal1 -> Activin receptor binding, and Positive regulation of ovulation
inhbc.1, INHBA, acvr1b, nodal, INHBC, acvr1c, INHBB, fst, LOC101734231, nodal6, nodal2, nodal1 -> Axial mesoderm formation, and Positive regulation of ovulation
acvr1b, nodal, acvr1c, INHBB, nodal2 -> Axial mesoderm formation, and Activin receptor activity, type I
smurf2, smad9, smad2, SMAD6, smad3, SMAD7, TGFB2, SKI, smurf1, tgfbr2, ZFYVE9, sec62-2, tgfb1, Smad6.2, LOC101734414, eng, smad4.1, ltbp1, tgfbr1, skil, smad1, zfyve16, TGFBR3 -> Transforming growth factor beta receptor binding, and I-SMAD binding
smurf2, smad9, SMAD6, smad3, SMAD7, SKI, smurf1, Smad6.2, LOC101734414, smad4.1, skil, smad1 -> Heteromeric SMAD protein complex, and c-SKI Smad4 binding domain
smad9, SMAD6, SMAD7, smurf1, Smad6.2, smad4.1, smad1 -> Heteromeric SMAD protein complex
ak5, pde7b, ak2, ak1, ampd2, ak6, AK4, ak7, pde11a, adk -> Adenylate kinase activity, and Purine ribonucleotide salvage
